External stimuli response > virus > virus infection > susceptibility factor (EXA1)
Sorghum bicolor, MapMan bin assignment (PLAZA 5.0)

Identifier: 26.11.3.1
Parent bin: External stimuli response > virus > virus infection

Genes assigned to this bin (1):
- LOC8079907 (GIGYF family protein CG11148)
